Pentose phosphate pathway in Psychrobacillus lasiicapitis

Class: Carbohydrate degradation. Proteins placed by automatic annotation (unreviewed entries).

Sub-pathway: D-glyceraldehyde 3-phosphate and beta-D-fructose 6-phosphate from D-ribose 5-phosphate and D-xylulose 5-phosphate (non-oxidative stage)
Step 2 of 3: transaldolase (EC 2.2.1.2). Genes: fsa (FG382_05735, A0A544TBY1)
  D-sedoheptulose 7-phosphate + D-glyceraldehyde 3-phosphate = D-erythrose 4-phosphate + beta-D-fructose 6-phosphate [RHEA:17053]
